Pathway: RNA polymerase - Streptomyces calvus
KEGG pathway sast03020
Organism: Streptomyces calvus (Prokaryotes > Bacteria > Actinomycetota > Streptomyces)
Derived from the reference map by orthology, which does not show that the pathway is active here.
Class: Genetic Information Processing > Transcription

## Genes
- rpoB (CD934_18470): DNA-directed RNA polymerase subunit beta [K03043; EC 2.7.7.6]
- rpoC (CD934_18475): DNA-directed RNA polymerase subunit beta' [K03046; EC 2.7.7.6]
- CD934_18705: DNA-directed RNA polymerase subunit alpha [K03040; EC 2.7.7.6]
- CD934_28375: DNA-directed RNA polymerase subunit omega [K03060; EC 2.7.7.6]
